Pyruvate fermentation to lactate in Erithacus rubecula

Class: Fermentation. Proteins placed by automatic annotation (unreviewed entries).

Sub-pathway: (S)-lactate from pyruvate
Step 1 of 1: L-lactate dehydrogenase (EC 1.1.1.27). Genes: Ldhb (ERIRUB_R02126, A0A7K7GQ85), Ldha (ERIRUB_R01842, A0A7K7GTH0)
  (S)-lactate + NAD(+) = pyruvate + NADH + H(+) [RHEA:23444]
